# Valine, leucine and isoleucine biosynthesis - Nitrososphaera viennensis
KEGG pathway nvn00290
Organism: Nitrososphaera viennensis (Prokaryotes > Archaea > Nitrososphaerota > Nitrososphaera)
The steps and any description are KEGG's general ones. This genome's genes are matched to them by orthology.
Class: Metabolism > Amino acid metabolism

Valine/isoleucine biosynthesis, pyruvate => valine / 2-oxobutanoate => isoleucine (module M00019, complete in this genome)
(1) Pyruvate => (S)-2-Acetolactate. (S)-2-Acetolactate + CO2 <=> 2 Pyruvate (R00226, EC 2.2.1.6). Catalysed by acetolactate synthase I/II/III large subunit: ilvB (NVIE_008560); acetolactate synthase I/III small subunit: ilvH (NVIE_008570).
(2) (S)-2-Acetolactate <=> 3-Hydroxy-3-methyl-2-oxobutanoic acid (R05071, EC 1.1.1.86). Catalysed by ketol-acid reductoisomerase: ilvC (NVIE_028650).
(3) 3-Hydroxy-3-methyl-2-oxobutanoic acid <=> (R)-2,3-Dihydroxy-3-methylbutanoate. (R)-2,3-Dihydroxy-3-methylbutanoate + NADP+ <=> 3-Hydroxy-3-methyl-2-oxobutanoic acid + NADPH + H+ (R04440, EC 1.1.1.86). Catalysed by ketol-acid reductoisomerase: ilvC.
Alternative to steps 2-3: (S)-2-Acetolactate => (R)-2,3-Dihydroxy-3-methylbutanoate. (R)-2,3-Dihydroxy-3-methylbutanoate + NADP+ <=> (S)-2-Acetolactate + NADPH + H+ (R04439, EC 1.1.1.86). Catalysed by ketol-acid reductoisomerase: ilvC.
(4) (R)-2,3-Dihydroxy-3-methylbutanoate => 3-Methyl-2-oxobutanoic acid. (R)-2,3-Dihydroxy-3-methylbutanoate <=> 3-Methyl-2-oxobutanoic acid + H2O (R04441, EC 4.2.1.9). Catalysed by dihydroxy-acid dehydratase: ilvD (NVIE_004760).
(5) 3-Methyl-2-oxobutanoic acid => L-Valine. L-Valine + 2-Oxoglutarate <=> 3-Methyl-2-oxobutanoic acid + L-Glutamate (R01214, EC 2.6.1.42). Catalysed by branched-chain amino acid aminotransferase: ilvE1 (NVIE_007650), ilvE2 (NVIE_021120).
(6) New starting compound: 2-Oxobutanoate => (S)-2-Aceto-2-hydroxybutanoate. Pyruvate + 2-Oxobutanoate <=> (S)-2-Aceto-2-hydroxybutanoate + CO2 (R08648, EC 2.2.1.6). Catalysed by acetolactate synthase I/II/III large subunit: ilvB; acetolactate synthase I/III small subunit: ilvH.
(7) (S)-2-Aceto-2-hydroxybutanoate <=> (R)-3-Hydroxy-3-methyl-2-oxopentanoate (R05069, EC 1.1.1.86). Catalysed by ketol-acid reductoisomerase: ilvC.
(8) (R)-3-Hydroxy-3-methyl-2-oxopentanoate <=> (R)-2,3-Dihydroxy-3-methylpentanoate. (R)-2,3-Dihydroxy-3-methylpentanoate + NADP+ <=> (R)-3-Hydroxy-3-methyl-2-oxopentanoate + NADPH + H+ (R05068, EC 1.1.1.86). Catalysed by ketol-acid reductoisomerase: ilvC.
(9) (R)-2,3-Dihydroxy-3-methylpentanoate => (S)-3-Methyl-2-oxopentanoic acid. (R)-2,3-Dihydroxy-3-methylpentanoate <=> (S)-3-Methyl-2-oxopentanoic acid + H2O (R05070, EC 4.2.1.9). Catalysed by dihydroxy-acid dehydratase: ilvD.
(10) (S)-3-Methyl-2-oxopentanoic acid => L-Isoleucine. L-Isoleucine + 2-Oxoglutarate <=> (S)-3-Methyl-2-oxopentanoic acid + L-Glutamate (R02199, EC 2.6.1.42). Catalysed by branched-chain amino acid aminotransferase: ilvE1, ilvE2.

Leucine biosynthesis, 2-oxoisovalerate => 2-oxoisocaproate (module M00432, complete in this genome)
(1) 3-Methyl-2-oxobutanoic acid + Acetyl-CoA => alpha-Isopropylmalate. alpha-Isopropylmalate + CoA <=> Acetyl-CoA + 3-Methyl-2-oxobutanoic acid + H2O (R01213, EC 2.3.3.13). Catalysed by 2-isopropylmalate synthase: leuA (NVIE_008580).
(2) alpha-Isopropylmalate <=> (2R,3S)-3-Isopropylmalate. alpha-Isopropylmalate <=> 2-Isopropylmaleate + H2O (R03968, EC 4.2.1.33). Catalysed by 3-isopropylmalate/(R)-2-methylmalate dehydratase large subunit: leuC1 (NVIE_007470), leuC2 (NVIE_029720); 3-isopropylmalate/(R)-2-methylmalate dehydratase small subunit: leuD1 (NVIE_007460), leuD2 (NVIE_029710). Then: (2R,3S)-3-Isopropylmalate <=> 2-Isopropylmaleate + H2O (R04001, EC 4.2.1.33). Catalysed by 3-isopropylmalate/(R)-2-methylmalate dehydratase large subunit: leuC1, leuC2; 3-isopropylmalate/(R)-2-methylmalate dehydratase small subunit: leuD1, leuD2.
(3) (2R,3S)-3-Isopropylmalate => 4-Methyl-2-oxopentanoate. (2R,3S)-3-Isopropylmalate + NAD+ <=> (2S)-2-Isopropyl-3-oxosuccinate + NADH + H+ (R04426, EC 1.1.1.85). Catalysed by 3-isopropylmalate dehydrogenase: leuB (NVIE_008590). Then: 4-Methyl-2-oxopentanoate + CO2 <=> (2S)-2-Isopropyl-3-oxosuccinate (R01652). Non-enzymatic.

Isoleucine biosynthesis, pyruvate => 2-oxobutanoate (module M00535, partly present)
(1) Pyruvate => (R)-2-Methylmalate. Reaction R07399. No gene is listed for this step.
(2) (R)-2-Methylmalate => 2-Methylmaleate. (R)-2-Methylmalate <=> 2-Methylmaleate + H2O (R03896, EC 4.2.1.35). Catalysed by 3-isopropylmalate/(R)-2-methylmalate dehydratase large subunit: leuC1, leuC2; 3-isopropylmalate/(R)-2-methylmalate dehydratase small subunit: leuD1, leuD2.
(3) 2-Methylmaleate => D-erythro-3-Methylmalate. 2-Methylmaleate + H2O <=> D-erythro-3-Methylmalate (R03898, EC 4.2.1.35). Catalysed by 3-isopropylmalate/(R)-2-methylmalate dehydratase large subunit: leuC1, leuC2; 3-isopropylmalate/(R)-2-methylmalate dehydratase small subunit: leuD1, leuD2.
(4) D-erythro-3-Methylmalate => 2-Oxobutanoate. 2-Oxobutanoate + CO2 + NADH + H+ <=> D-erythro-3-Methylmalate + NAD+ (R00994, EC 1.1.1.85). Catalysed by 3-isopropylmalate dehydrogenase: leuB.

Further reactions
L-Threonine => 2-Oxobutanoate. L-Threonine <=> 2-Oxobutanoate + Ammonia (R00996, EC 4.3.1.19). Catalysed by threonine dehydratase: ilvA (NVIE_000060).
L-Leucine <=> 4-Methyl-2-oxopentanoate. L-Leucine + 2-Oxoglutarate <=> 4-Methyl-2-oxopentanoate + L-Glutamate (R01090, EC 2.6.1.42). Catalysed by branched-chain amino acid aminotransferase: ilvE1, ilvE2.

Other genes on the map
NVIE_027470: aminotransferase [K28204; EC 2.6.1.-]

Modules complete in this genome
Valine/isoleucine biosynthesis, pyruvate => valine / 2-oxobutanoate => isoleucine (M00019)
Isoleucine biosynthesis, threonine => 2-oxobutanoate => isoleucine (M00570)
Leucine biosynthesis, 2-oxoisovalerate => 2-oxoisocaproate (M00432)
